5-phospho-alpha-D-ribose 1-diphosphate biosynthesis in Qipengyuania gaetbuli

Class: Metabolic intermediate biosynthesis. Proteins placed by automatic annotation (unreviewed entries).

Sub-pathway: 5-phospho-alpha-D-ribose 1-diphosphate from D-ribose 5-phosphate (route I)
Step 1 of 1: ribose-phosphate diphosphokinase (EC 2.7.6.1). Genes: prs (GRI42_12045, A0A844Y1Z9)
  D-ribose 5-phosphate + ATP = 5-phospho-alpha-D-ribose 1-diphosphate + AMP + H(+) [RHEA:15609]
